Organism: Physcomitrium patens
Source: MapMan bin assignment (PLAZA 5.0)

Genes assigned to this bin (1):
- LOC112277720 (DNA polymerase II subunit B4)

MapMan bin: Cell cycle organisation > DNA replication > elongation > DNA polymerase epsilon complex > non-catalytic component Dpb4
Identifier: 13.2.3.3.3
Parent bin: Cell cycle organisation > DNA replication > elongation > DNA polymerase epsilon complex
